Cell wall organisation > hemicellulose > xylan > biosynthesis > glucuronosyltransferase activities
Populus trichocarpa, MapMan bin assignment (PLAZA 5.0)

Identifier: 21.2.2.1.2
Parent bin: Cell wall organisation > hemicellulose > xylan > biosynthesis
Child terms with annotated genes: Cell wall organisation > hemicellulose > xylan > biosynthesis > glucuronosyltransferase activities > glucuronosyltransferase (GUX) (6); Cell wall organisation > hemicellulose > xylan > biosynthesis > glucuronosyltransferase activities > glucuronoxylan glucuronosyltransferase (IRX7) (1)

Cell wall organisation > hemicellulose > xylan > biosynthesis > glucuronosyltransferase activities > glucuronosyltransferase (GUX) (6):
LOC18098789, LOC18104898, LOC7466731, LOC7466834, LOC7481761, LOC7492448

Cell wall organisation > hemicellulose > xylan > biosynthesis > glucuronosyltransferase activities > glucuronoxylan glucuronosyltransferase (IRX7) (1):
- LOC7463315 (probable glucuronoxylan glucuronosyltransferase IRX7)
